Organism: Populus trichocarpa
Source: MapMan bin assignment (PLAZA 5.0)

Genes assigned to this bin (1):
- LOC7460223 (uncharacterized LOC7460223)

MapMan bin: RNA processing > pre-mRNA splicing > spliceosome-associated non-snRNP MOS4-associated complex (MAC) > associated components > component MAC7
Identifier: 16.2.5.2.3
Parent bin: RNA processing > pre-mRNA splicing > spliceosome-associated non-snRNP MOS4-associated complex (MAC) > associated components
